Inorganic Ion Transport and Metabolism in Rhodococcus jostii RHA1
Subsystem of EMBL GEMs Rhodococcus jostii RHA1, a genome-scale metabolic model of Rhodococcus jostii RHA1. It holds 29 reactions and 24 genes.
The model file names no subsystems; reactions are grouped by the subsystem or pathway that their identifiers have in BiGG, VMH, KEGG or MetaCyc, so a group may be only a fragment of its pathway.

1. Arsenate reductase (ASR), EC 1.20.4.1
   Arsenate + 2 Reduced glutathione → Arsenite + Oxidized glutathione + H2O  (cytosol)
   Genes: WP_009478911.1

2. FMNH2-dependent monooxygenase (FDMO), EC 1.14.14.5
   Reduced FMN + Isethionic acid + O2 → FMN + Glycolaldehyde + H+ + H2O + Sulfite  (cytosol)
   Genes: WP_011595152.1

3. FMNH2-dependent monooxygenase (methanesulfonate) (FDMO2), EC 1.14.14.5
   Reduced FMN + Methanesulfonate + O2 → Formaldehyde + FMN + H+ + H2O + Sulfite  (cytosol)
   Genes: WP_011595152.1

4. FMNH2-dependent monooxygenase (ethanesulfonate) (FDMO3)
   Ethanesulfonate + Reduced FMN + O2 → Acetaldehyde + FMN + H+ + H2O + Sulfite  (cytosol)
   Genes: WP_011595152.1

5. FMNH2-dependent monooxygenase (butanesulfonate) (FDMO4), EC 1.14.14.5
   Butanesulfonate + Reduced FMN + O2 → Butanal + FMN + H+ + H2O + Sulfite  (cytosol)
   Genes: WP_011595152.1

6. FMNH2-dependent monooxygenase (sulfoacetate) (FDMO6)
   Reduced FMN + O2 + Sulfoacetate → FMN + Glyoxylate + H+ + H2O + Sulfite  (cytosol)
   Genes: WP_011595152.1

7. Iron (II) transport via ABC system (periplasm) (FE2abcpp)
   ATP [cytosol] + H2O [cytosol] + Fe2+ [periplasm] → ADP [cytosol] + Fe2+ [cytosol] + H+ [cytosol] + Phosphate [cytosol]
   Genes: WP_009474019.1 or WP_009474049.1

8. Iron (II) transport in via proton symport (periplasm) (FE2t2pp)
   Fe2+ [periplasm] + H+ [periplasm] → Fe2+ [cytosol] + H+ [cytosol]
   Genes: WP_011597314.1

9. Fe-enterobactin transport via ABC system (periplasm) (FEENTERabcpp), EC 3.6.3.34
   ATP [cytosol] + H2O [cytosol] + Fe-enterobactin [periplasm] → ADP [cytosol] + Fe-enterobactin [cytosol] + H+ [cytosol] + Phosphate [cytosol]
   Genes: WP_011596668.1 and WP_011598921.1 and WP_029537786.1 and WP_081437510.1

10. Enterochelin Esterase (Fe containing) (ENTERES2)
   Fe-enterobactin + 3 H2O → 3 2,3-dihydroxybenzoylserine + Fe3+ + 3 H+  (cytosol)
   Genes: WP_011596669.1

11. Fe-enterobactin reduction (Fe(III)-unloading) (FEENTERR3)
   2 Fe-enterobactin + Reduced riboflavin → 2 Enterochelin + 2 Fe2+ + 2 H+ + Riboflavin  (cytosol)

12. Enterochelin Esterase (ENTERES), EC 3.1.1
   Enterochelin + 3 H2O → 3 2,3-dihydroxybenzoylserine + 3 H+  (cytosol)
   Genes: WP_011596669.1

13. Enterochelin transport (secretion periplasm) (FEENTERtex)
   Enterochelin [periplasm] + H+ [periplasm] → H+ [cytosol] + Enterochelin [extracellular space]
   Genes: WP_011597162.1

14. Ferroxidase (FEROpp), EC 1.16.3.1
   4 Fe2+ + 4 H+ + O2 → 4 Fe3+ + 2 H2O  (periplasm)
   Genes: WP_011598314.1 or WP_041811810.1

15. Magnesium (Mg+2) ABC transporter (ubtake, periplasm) (MG2uabcpp), EC 3.6.3.2
   ATP [cytosol] + H2O [cytosol] + Magnesium [periplasm] → ADP [cytosol] + H+ [cytosol] + Magnesium [cytosol] + Phosphate [cytosol]
   Genes: WP_011596322.1

16. Sodium proton antiporter (H:NA is 2) (periplasm) (NAt3_2pp)
   Sodium [cytosol] + 2 H+ [periplasm] → 2 H+ [cytosol] + Sodium [periplasm]
   Genes: WP_011596766.1

17. Sodium transport out via proton antiport (cytoplasm to periplasm) (NAt3pp)
   Sodium [cytosol] + H+ [periplasm] → H+ [cytosol] + Sodium [periplasm]
   Genes: WP_009479736.1

18. Ammonia reversible transport (periplasm) (NH4tpp)
   Ammonium [periplasm] ⇌ Ammonium [cytosol]
   Genes: none (spontaneous)

19. O2 transport via diffusion (periplasm) (O2tpp)
   O2 [periplasm] ⇌ O2 [cytosol]
   Genes: none (spontaneous)

20. Phosphate transport via ABC system (uptake, periplasm) (PIuabcpp), EC 3.6.3.27
   ATP [cytosol] + H2O [cytosol] + Phosphate [periplasm] → ADP [cytosol] + H+ [cytosol] + 2 Phosphate [cytosol]

21. Salmochelin S4 Fe III transport via ABC system periplasm (SALCHS4FEabcpp)
   ATP [cytosol] + H2O [cytosol] + Salmochelin-S4-Fe-III [periplasm] → ADP [cytosol] + H+ [cytosol] + Phosphate [cytosol] + Salmochelin-S4-Fe-III [cytosol]
   Genes: WP_011596668.1 and WP_011598921.1 and WP_029537786.1 and WP_081437510.1

22. Salmochelin S4 Fe III reduction Fe III unloading (SALCHS4FER3)
   Reduced riboflavin + 2 Salmochelin-S4-Fe-III → 2 Fe2+ + 2 H+ + Riboflavin + 2 Salmochelin-S4  (cytosol)

23. Salmochelin S4 transport secretion periplasm (SALCHS4tex)
   H+ [periplasm] + Salmochelin-S4 [periplasm] → H+ [cytosol] + Salmochelin-S4 [extracellular space]

24. Copper (Cu+2) ABC transporter (periplasm) (CU2abcpp), EC 3.6.3.4
   ATP [cytosol] + Cu2+ [cytosol] + H2O [cytosol] → ADP [cytosol] + H+ [cytosol] + Phosphate [cytosol] + Cu2+ [periplasm]
   Genes: WP_011600484.1

25. Copper transport in via permease (no H+) (CU2tpp)
   Cu2+ [periplasm] → Cu2+ [cytosol]

26. Potassium transport in via proton symport (periplasm) (Kt2pp)
   H+ [periplasm] + Potassium [periplasm] → H+ [cytosol] + Potassium [cytosol]
   Genes: WP_009480086.1 or WP_011593900.1 or WP_011593903.1

27. Potassium transport out via proton antiport (periplasm) (Kt3pp)
   Potassium [cytosol] + H+ [periplasm] → H+ [cytosol] + Potassium [periplasm]
   Genes: WP_005240833.1 or WP_009479736.1

28. Nickle (Ni+2) transport out via proton antiport (periplasm) (NI2t3pp)
   Nickel [cytosol] + H+ [periplasm] → H+ [cytosol] + Nickel [periplasm]

29. Nickel transport via ABC system (uptake, periplasm) (NI2uabcpp), EC 3.6.3.24
   ATP [cytosol] + H2O [cytosol] + Nickel [periplasm] → ADP [cytosol] + H+ [cytosol] + Nickel [cytosol] + Phosphate [cytosol]
   Genes: WP_011595061.1 and WP_011595062.1 and WP_037197029.1

Genes: WP_009478911.1, WP_011600484.1, WP_011596669.1, WP_011595152.1, WP_009474019.1, WP_009474049.1, WP_011597314.1, WP_011596668.1, WP_011598921.1, WP_029537786.1, WP_081437510.1, WP_011597162.1, WP_011598314.1, WP_041811810.1, WP_009480086.1, WP_011593900.1, WP_011593903.1, WP_005240833.1, WP_009479736.1, WP_011596322.1, WP_011596766.1, WP_011595061.1, WP_011595062.1, WP_037197029.1